MapMan bin: Carbohydrate metabolism > plastidial glycolysis
Species: Oryza brachyantha
Database: MapMan bin assignment (PLAZA 5.0)
Identifier: 3.12
Parent bin: Carbohydrate metabolism
Child terms with annotated genes: Carbohydrate metabolism > plastidial glycolysis > ATP-dependent phosphofructokinase (2); Carbohydrate metabolism > plastidial glycolysis > fructose-1,6-bisphosphate aldolase (2); Carbohydrate metabolism > plastidial glycolysis > triosephosphate isomerase (1); Carbohydrate metabolism > plastidial glycolysis > glyceraldehyde 3-phosphate dehydrogenase (2); Carbohydrate metabolism > plastidial glycolysis > phosphoglycerate kinase (1); Carbohydrate metabolism > plastidial glycolysis > phosphoglycerate mutase (2); Carbohydrate metabolism > plastidial glycolysis > enolase (1); Carbohydrate metabolism > plastidial glycolysis > pyruvate kinase (4)

Carbohydrate metabolism > plastidial glycolysis > ATP-dependent phosphofructokinase (2):
- LOC102712113 (ATP-dependent 6-phosphofructokinase 5, chloroplastic-like)
- PFK

Carbohydrate metabolism > plastidial glycolysis > fructose-1,6-bisphosphate aldolase (2):
LOC102706417, OB01G11190

Carbohydrate metabolism > plastidial glycolysis > triosephosphate isomerase (1):
- LOC102713397 (triosephosphate isomerase, chloroplastic)

Carbohydrate metabolism > plastidial glycolysis > glyceraldehyde 3-phosphate dehydrogenase (2):
LOC102704814, OB02G14710

Carbohydrate metabolism > plastidial glycolysis > phosphoglycerate kinase (1):
OB05G29020

Carbohydrate metabolism > plastidial glycolysis > phosphoglycerate mutase (2):
- LOC102720244 (2,3-bisphosphoglycerate-dependent phosphoglycerate mutase 1-like)
- OB02G39670

Carbohydrate metabolism > plastidial glycolysis > enolase (1):
OB09G15460

Carbohydrate metabolism > plastidial glycolysis > pyruvate kinase (4):
LOC102708766, LOC102714087, OB07G13930, OB10G26320
